Organism: Berryella intestinalis 68-1-3, genome GCF_000814825.1 (Actinomycetota); 1 of 2 orthologous groups of one pathway present.

- AsnB, Asparagine synthetase B (glutamine-hydrolyzing) (COG0367; EC 6.3.5.4): JI75_RS01470 (WP_039688189.1, 653 aa), JI75_RS06185 (WP_039689571.1, 654 aa)
  L-aspartate + L-glutamine + ATP + H2O = L-asparagine + L-glutamate + AMP + diphosphate + H(+)
Not found in this genome: AsnA (COG2502)

Pathway or system: Asparagine biosynthesis.
